A KEGG organism pathway
Organism: Symbiobacterium thermophilum (Prokaryotes > Bacteria > Clostridia > Symbiobacterium)
The steps and any description are KEGG's general ones. This genome's genes are matched to them by orthology.

## Reaction sequence 1
Step 1: L-Serine => O-Acetyl-L-serine. L-Serine + Acetyl-CoA <=> O-Acetyl-L-serine + CoA (R00586, EC 2.3.1.30). Catalysed by serine O-acetyltransferase: STH3120.
Step 2: O-Acetyl-L-serine + Hydrogen sulfide => L-Cysteine. O-Acetyl-L-serine + Hydrogen sulfide <=> L-Cysteine + Acetate (R00897, EC 2.5.1.47). Catalysed by cysteine synthase: STH1137.

## Further reactions
* Sulfate <=> Adenylyl sulfate. ATP + Sulfate <=> Diphosphate + Adenylyl sulfate (R00529, EC 2.7.7.4). Catalysed by sulfate adenylyltransferase: STH1143.
* 3'-Phosphoadenylyl sulfate => Sulfite. Thioredoxin + 3'-Phosphoadenylyl sulfate <=> Thioredoxin disulfide + Sulfite + Adenosine 3',5'-bisphosphate (R02021, EC 1.8.4.8). Catalysed by phosphoadenosine phosphosulfate reductase: STH1142.
* Thiosulfate => Tetrathionate. 2 Thiosulfate + Decylubiquinone <=> Tetrathionate + Decylubiquinol (R07177, EC 1.8.5.2). Catalysed by thiosulfate dehydrogenase (quinone) large subunit: STH2407, STH2431, STH3018.
* 3'-Phosphoadenylyl sulfate => Adenylyl sulfate. 3'-Phosphoadenylyl sulfate + H2O <=> Adenylyl sulfate + Orthophosphate (R00508, EC 3.1.3.7). Catalysed by bifunctional oligoribonuclease and PAP phosphatase NrnA: STH1524.
* O-Succinyl-L-homoserine + Hydrogen sulfide => Succinate + L-Homocysteine. O-Succinyl-L-homoserine + Hydrogen sulfide <=> L-Homocysteine + Succinate (R01288, EC 2.5.1.48). Catalysed by cystathionine gamma-synthase: STH2363.
* Thiosulfate <=> Hydrogen sulfide + Sulfite. Thiosulfate + Menaquinol <=> Sulfite + Hydrogen sulfide + Menaquinone (R10149, EC 1.8.5.5). Catalysed by thiosulfate reductase / polysulfide reductase chain A: STH109.
* L-Homoserine => O-Succinyl-L-homoserine. Succinyl-CoA + L-Homoserine <=> CoA + O-Succinyl-L-homoserine (R01777, EC 2.3.1.46). Catalysed by homoserine O-acetyltransferase/O-succinyltransferase: STH1685.

## Other genes on the map
* STH1653: ABC transporter substrate-binding protein [K15553]
* STH873: sulfate ABC transporter substrate-binding protein [K15553]
* STH1652: ABC transporter permease protein [K15554]
* STH875: ABC transporter permease protein [K15554]
* STH1651: ABC transporter ATP-binding protein [K15555; EC 7.6.2.14]
* STH874: sulfate ABC transporter ATP-binding protein [K15555; EC 7.6.2.14]

This pathway is Sulfur metabolism - Symbiobacterium thermophilum.
KEGG pathway sth00920
Class: Metabolism > Energy metabolism

## Modules complete in this genome
* Cysteine biosynthesis, serine => cysteine (M00021)
